Menaquinone biosynthesis in Streptomyces griseomycini

Class: Quinol/quinone metabolism. Proteins placed by automatic annotation (unreviewed entries).

Sub-pathway: menaquinol from 1,4-dihydroxy-2-naphthoate
Step 2 of 2: demethylmenaquinone methyltransferase (EC 2.1.1.163). Genes: menG (FHS37_001741, A0A7W7LWE8)
  a 2-demethylmenaquinol + S-adenosyl-L-methionine = a menaquinol + S-adenosyl-L-homocysteine + H(+) [RHEA:42640]

Not placed at a step:
Member: futalosine hydrolase (EC 3.2.2.26). Genes: mqnB (FHS37_004370, A0A7W7M198)
  futalosine + H2O = dehypoxanthine futalosine + hypoxanthine [RHEA:25904]
Member: aminodeoxyfutalosine synthase (EC 2.5.1.120). Genes: mqnE (FHS37_007196, A0A7W7PXG5)
  3-[(1-carboxyvinyl)-oxy]benzoate + S-adenosyl-L-methionine + H2O = 6-amino-6-deoxyfutalosine + hydrogencarbonate + L-methionine + H(+) [RHEA:33075]
Member: cyclic dehypoxanthinyl futalosine synthase (EC 1.21.98.1). Genes: mqnC (FHS37_001744, A0A7W7LWN2)
  dehypoxanthine futalosine + S-adenosyl-L-methionine = cyclic dehypoxanthinylfutalosinate + 5'-deoxyadenosine + L-methionine + H(+) [RHEA:33083]
Member: 5,8-dihydroxy-2-naphthoate synthase (EC 4.1.99.29). Genes: mqnD (FHS37_004371, A0A7W7M1F0)
  cyclic dehypoxanthinylfutalosinate = 1,4-dihydroxy-6-naphthoate + dihydroxyacetone [RHEA:33087]
Member: chorismate dehydratase (EC 4.2.1.151). Genes: mqnA (FHS37_007209, A0A7W7PXG4)
  chorismate = 3-[(1-carboxyvinyl)-oxy]benzoate + H2O [RHEA:40051]
